L-methionine biosynthesis via salvage pathway in Enterocloster lavalensis

Class: Amino-acid biosynthesis. Proteins placed by automatic annotation (unreviewed entries).

Other members. Genes: SAMN05216313_12926 (A0A1I0JEJ9)
